Solute transport > carrier-mediated transport > BART superfamily > AEC family
Musa acuminata, MapMan bin assignment (PLAZA 5.0)

Identifier: 24.2.5.2
Parent bin: Solute transport > carrier-mediated transport > BART superfamily
Child terms with annotated genes: Solute transport > carrier-mediated transport > BART superfamily > AEC family > auxin efflux transporter (PIN) (19); Solute transport > carrier-mediated transport > BART superfamily > AEC family > auxin transporter (PILS) (11)

Solute transport > carrier-mediated transport > BART superfamily > AEC family > auxin efflux transporter (PIN) (19):
Ma01_g09070, Ma01_g17190, Ma02_g01660, Ma03_g07240, Ma03_g22930, Ma04_g00270, Ma05_g27470, Ma05_g27480, Ma06_g01320, Ma07_g07320, Ma07_g18160, Ma08_g08070, Ma08_g09210, Ma08_g17030, Ma08_g23810, Ma08_g30210, Ma09_g14940, Ma09_g27760, Ma11_g17950

Solute transport > carrier-mediated transport > BART superfamily > AEC family > auxin transporter (PILS) (11):
Ma02_g05620, Ma03_g03500, Ma03_g09480, Ma04_g32430, Ma05_g15730, Ma08_g14670, Ma09_g17110, Ma09_g20990, Ma10_g08290, Ma10_g08300, Ma11_g12010
